Cellular respiration > glycolysis > cytosolic glycolysis > pyruvate kinase
Actinidia chinensis, MapMan bin assignment (PLAZA 5.0)

Identifier: 2.1.1.8
Parent bin: Cellular respiration > glycolysis > cytosolic glycolysis

Genes assigned to this bin (3):
- Actinidia17310
- Actinidia16229
- Actinidia04371
